Organism: Stylophora pistillata. Proteins placed by automatic annotation (unreviewed entries).

Sub-pathway: alpha-D-mannose 1-phosphate from D-fructose 6-phosphate
Step 1 of 2: mannose-6-phosphate isomerase (EC 5.3.1.8). Genes: MPI (AWC38_SpisGene1113, A0A2B4SXU2)
  D-mannose 6-phosphate = D-fructose 6-phosphate [RHEA:12356]
Step 2 of 2: phosphomannomutase (EC 5.4.2.8). Genes: PMM (AWC38_SpisGene5675, A0A2B4SM25)
  alpha-D-mannose 1-phosphate = D-mannose 6-phosphate [RHEA:11140]

Not placed at a step:
Other members. Genes: gmppb-b (AWC38_SpisGene14361, A0A2B4RY29)

Pathway: GDP-alpha-D-mannose biosynthesis (nucleotide-sugar biosynthesis) in Stylophora pistillata.
